Cytoskeleton organisation > actin and tubulin folding > CCT chaperonin folding complex > subunit delta (CCT4)
Eragrostis curvula, MapMan bin assignment (PLAZA 5.0)

Identifier: 20.3.1.4
Parent bin: Cytoskeleton organisation > actin and tubulin folding > CCT chaperonin folding complex

Genes assigned to this bin (2):
- EJB05_21847
- EJB05_43751
